Pathway: ErbB signaling pathway - Gracilinanus agilis (agile gracile opossum)
KEGG pathway gas04012
Organism: Gracilinanus agilis (agile gracile opossum) (Eukaryotes > Animals > Mammals > Didelphimorphia)
Projected from a reference pathway through KEGG orthologs, so not all of it need apply to this organism.
Class: Environmental Information Processing > Signal transduction

The ErbB family of receptor tyrosine kinases (RTKs) couples binding of extracellular growth factor ligands to intracellular signaling pathways regulating diverse biologic responses, including proliferation, differentiation, cell motility, and survival. Ligand binding to the four closely related members of this RTK family -epidermal growth factor receptor (EGFR, also known as ErbB-1 or HER1), ErbB-2 (HER2), ErbB-3 (HER3), and ErbB-4 (HER4)-induces the formation of receptor homo- and heterodimers and the activation of the intrinsic kinase domain, resulting in phosphorylation on specific tyrosine residues (pY) within the cytoplasmic tail. Signaling effectors containing binding pockets for pY-containing peptides are recruited to activated receptors and induce the various signaling pathways. The Shc- and/or Grb2-activated mitogen-activated protein kinase (MAPK) pathway is a common target downstream of all ErbB receptors. Similarly, the phosphatidylinositol-3-kinase (PI-3K) pathway is directly or indirectly activated by most ErbBs. Several cytoplasmic docking proteins appear to be recruited by specific ErbB receptors and less exploited by others. These include the adaptors Crk, Nck, the phospholipase C gamma (PLCgamma), the intracellular tyrosine kinase Src, or the Cbl E3 ubiquitin protein ligase.

## Interactions and regulation (reference wiring, genes placed by orthology)
EGF activates EGFR.
EGFR activates PLCG1/PLCG2, 123243791 [STAT5A]/123245349 [STAT5B], CRKL/CRK and SHC1 group (SHC1, SHC2, SHC3, SHC4) by phosphorylation.
EGFR activates SRC and GRB2.
PLCG1/PLCG2 is linked to CAMK2G group (CAMK2G, CAMK2B, CAMK2A, 123252280 [CAMK2]) via D-myo-Inositol 1,4,5-trisphosphate.
PLCG1/PLCG2 is linked to PRKCA group (PRKCA, PRKCB, 123254168 [PRKCG], 123255143 [PRKCG]) via Diacylglycerol.
SRC activates PTK2 by phosphorylation.
CRKL/CRK activates ABL1/ABL2.
SHC1 group activates GRB2.
GRB2 activates SOS2/SOS1.
SOS2/SOS1 activates KRAS group (KRAS, NRAS, 123251828 [KRAS], 123232515 [NRAS]).
KRAS group activates BRAF/RAF1/ARAF.
BRAF/RAF1/ARAF activates MAP2K1/MAP2K2 by phosphorylation.
MAP2K1/MAP2K2 activates MAPK3/MAPK1 by phosphorylation.
MAPK3/MAPK1 activates MYC and ELK1 by phosphorylation.
GRB2 activates GAB1.
GAB1 activates PIK3CD group (PIK3CD, PIK3CB, PIK3CA, PIK3R1, 123256513 [PIK3R1_2_3], 123256515 [PIK3R1_2_3]).
PIK3CD group is linked to AKT1/AKT2/AKT3 via Phosphatidylinositol-3,4,5-trisphosphate.
AKT1/AKT2/AKT3 activates MTOR by phosphorylation.
AKT1/AKT2/AKT3 inhibits BAD, GSK3B, CDKN1B and CDKN1A by phosphorylation.
MTOR activates RPS6KB1/RPS6KB2 by phosphorylation.
MTOR inhibits EIF4EBP1 by phosphorylation.
EGFR activates PLCG1/PLCG2, CBL/CBLB, 123243791 [STAT5A]/123245349 [STAT5B] and CRKL/CRK by phosphorylation.
EGFR activates SRC and GRB2.
EGFR acts indirectly on NCK1/NCK2.
NCK1/NCK2 activates PAK1 group (PAK1, PAK2, PAK3, PAK4, PAK5, 123237916 [PAK6]).
PAK1 group acts indirectly on MAP2K4/MAP2K7.
MAP2K4/MAP2K7 activates MAPK9/MAPK8/MAPK10 by phosphorylation.
MAPK9/MAPK8/MAPK10 activates JUN and ELK1 by phosphorylation.
AREG activates EGFR.
HBEGF activates EGFR and ERBB4.
ERBB4 activates SHC1 group by phosphorylation.
ERBB4 activates GRB2 and PIK3CD group.
ERBB4 activates 123243791 [STAT5A]/123245349 [STAT5B] by phosphorylation.
EREG activates EGFR and ERBB4.
ERBB2 activates SHC1 group by phosphorylation.
ERBB2 activates GRB2.
NRG1 activates 123250360 [ERBB3]/123255401 [ERBB3] and ERBB4.
123250360 [ERBB3]/123255401 [ERBB3] activates PIK3CD group.
NRG2 activates 123250360 [ERBB3]/123255401 [ERBB3] and ERBB4.
The complex of 123250360 [ERBB3]/123255401 [ERBB3] + ERBB2 activates SHC1 group by phosphorylation.
The complex of 123250360 [ERBB3]/123255401 [ERBB3] + ERBB2 activates GRB2.
NRG3 activates ERBB4.
The complex of ERBB4 + ERBB2 activates SHC1 group by phosphorylation.
The complex of ERBB4 + ERBB2 activates GRB2 and PIK3CD group.

## Genes
PIK3CD (123240288): phosphatidylinositol 4,5-bisphosphate 3-kinase catalytic subunit delta isoform [K00922; EC 2.7.1.153]
PIK3CB (123242322): phosphatidylinositol 4,5-bisphosphate 3-kinase catalytic subunit beta isoform isoform X1 [K00922; EC 2.7.1.153]
PIK3CA (123242831): phosphatidylinositol 4,5-bisphosphate 3-kinase catalytic subunit alpha isoform [K00922; EC 2.7.1.153]
PLCG1 (123237416): 1-phosphatidylinositol 4,5-bisphosphate phosphodiesterase gamma-1 isoform X1 [K01116; EC 3.1.4.11]
BAD (123251373): bcl2-associated agonist of cell death [K02158]
PIK3R1 (123236876): phosphatidylinositol 3-kinase regulatory subunit alpha isoform X1 [K02649]
123256513: phosphoinositide-3-kinase regulatory subunit alpha/beta/delta [K02649]
123256515: phosphoinositide-3-kinase regulatory subunit alpha/beta/delta [K02649]
PRKCA (123245333): protein kinase C alpha type isoform X1 [K02677; EC 2.7.11.13]
GSK3B (123242376): glycogen synthase kinase-3 beta isoform X1 [K03083; EC 2.7.11.26]
SOS2 (123233974): son of sevenless homolog 2 [K03099]
SOS1 (123236829): son of sevenless homolog 1 isoform X1 [K03099]
EGF (123253141): pro-epidermal growth factor isoform X1 [K04357]
EGFR (123247456): epidermal growth factor receptor [K04361; EC 2.7.10.1]
GRB2 (123245523): growth factor receptor-bound protein 2 [K04364]
BRAF (123249501): serine/threonine-protein kinase B-raf isoform X1 [K04365; EC 2.7.11.1]
RAF1 (123239466): RAF proto-oncogene serine/threonine-protein kinase isoform X1 [K04366; EC 2.7.11.1]
MAP2K1 (123238040): dual specificity mitogen-activated protein kinase kinase 1 [K04368; EC 2.7.12.2]
MAP2K2 (123243007): dual specificity mitogen-activated protein kinase kinase 2 [K04369; EC 2.7.12.2]
MAPK3 (123230857): mitogen-activated protein kinase 3 [K04371; EC 2.7.11.24]
MAPK1 (123245714): mitogen-activated protein kinase 1 isoform X1 [K04371; EC 2.7.11.24]
ELK1 (123254042): ETS domain-containing protein Elk-1 isoform X1 [K04375]
MYC (123241543): myc proto-oncogene protein [K04377]
PAK1 (123240520): serine/threonine-protein kinase PAK 1 isoform X1 [K04409; EC 2.7.11.1]
PAK2 (123242334): serine/threonine-protein kinase PAK 2 [K04410; EC 2.7.11.1]
MAP2K4 (123247702): dual specificity mitogen-activated protein kinase kinase 4 isoform X1 [K04430; EC 2.7.12.2]
MAP2K7 (123232293): dual specificity mitogen-activated protein kinase kinase 7 isoform X1 [K04431; EC 2.7.12.2]
CRKL (123232459): crk-like protein [K04438]
CRK (123246812): adapter molecule crk [K04438]
MAPK9 (123237465): mitogen-activated protein kinase 9 isoform X1 [K04440; EC 2.7.11.24]
MAPK8 (123238271): mitogen-activated protein kinase 8 [K04440; EC 2.7.11.24]
MAPK10 (123251179): mitogen-activated protein kinase 10 isoform X1 [K04440; EC 2.7.11.24]
JUN (123247656): transcription factor AP-1 isoform X1 [K04448]
AKT1 (123237620): RAC-alpha serine/threonine-protein kinase [K04456; EC 2.7.11.1]
AKT2 (123242998): RAC-beta serine/threonine-protein kinase isoform X1 [K04456; EC 2.7.11.1]
AKT3 (123247425): RAC-gamma serine/threonine-protein kinase [K04456; EC 2.7.11.1]
CAMK2G (123232945): calcium/calmodulin-dependent protein kinase type II subunit gamma isoform X1 [K04515; EC 2.7.11.17]
CAMK2B (123233534): calcium/calmodulin-dependent protein kinase type II subunit beta [K04515; EC 2.7.11.17]
CAMK2A (123237530): calcium/calmodulin-dependent protein kinase type II subunit alpha isoform X1 [K04515; EC 2.7.11.17]
123252280: calcium/calmodulin-dependent protein kinase type II subunit delta [K04515; EC 2.7.11.17]
RPS6KB1 (123245982): ribosomal protein S6 kinase beta-1 isoform X1 [K04688; EC 2.7.11.1]
RPS6KB2 (123252917): ribosomal protein S6 kinase beta-2 [K04688; EC 2.7.11.1]
CBL (123242116): E3 ubiquitin-protein ligase CBL [K04707; EC 2.3.2.27]
ERBB2 (123245551): receptor tyrosine-protein kinase erbB-2 isoform X1 [K05083; EC 2.7.10.1]
123250360: LOW QUALITY PROTEIN: receptor tyrosine-protein kinase erbB-3-like [K05084; EC 2.7.10.1]
123255401: receptor tyrosine-protein kinase erbB-3-like [K05084; EC 2.7.10.1]
ERBB4 (123242724): receptor tyrosine-protein kinase erbB-4 [K05085; EC 2.7.10.1]
NRG1 (123252102): pro-neuregulin-1, membrane-bound isoform [K05455]
NRG2 (123237550): LOW QUALITY PROTEIN: pro-neuregulin-2, membrane-bound isoform [K05456]
NRG3 (123236391): pro-neuregulin-3, membrane-bound isoform isoform X1 [K05457]
SRC (123237408): proto-oncogene tyrosine-protein kinase Src isoform X1 [K05704; EC 2.7.10.2]
PTK2 (123241697): focal adhesion kinase 1 isoform X1 [K05725; EC 2.7.10.2]
PAK3 (123253292): serine/threonine-protein kinase PAK 3 [K05733; EC 2.7.11.1]
PAK4 (123240041): serine/threonine-protein kinase PAK 4 [K05734; EC 2.7.11.1]
123237916: serine/threonine-protein kinase PAK 6 isoform X1 [K05735; EC 2.7.11.1]
PAK5 (123233372): serine/threonine-protein kinase PAK 5 [K05736; EC 2.7.11.1]
PLCG2 (123237042): 1-phosphatidylinositol 4,5-bisphosphate phosphodiesterase gamma-2 [K05859; EC 3.1.4.11]
SHC1 (123244440): SHC-transforming protein 1 isoform X1 [K06279]
ABL1 (123237223): tyrosine-protein kinase ABL1 isoform X1 [K06619; EC 2.7.10.2]
CDKN1B (123248489): cyclin-dependent kinase inhibitor 1B [K06624]
CDKN1A (123243800): cyclin-dependent kinase inhibitor 1 [K06625]
MTOR (123240305): serine/threonine-protein kinase mTOR [K07203; EC 2.7.11.1]
EIF4EBP1 (123236992): eukaryotic translation initiation factor 4E-binding protein 1 [K07205]
NCK1 (123239417): cytoplasmic protein NCK1 isoform X1 [K07365]
KRAS (123248684): GTPase KRas isoform X1 [K07827]
123251828: GTPase KRas [K07827]
123232515: GTPase NRas-like [K07828]
NRAS (123247194): GTPase NRas [K07828]
HBEGF (123237560): heparin-binding EGF-like growth factor [K08523]
ARAF (123253593): serine/threonine-protein kinase A-Raf isoform X1 [K08845; EC 2.7.11.1]
ABL2 (123247947): tyrosine-protein kinase ABL2 isoform X1 [K08887; EC 2.7.10.2]
GAB1 (123253006): GRB2-associated-binding protein 1 [K09593]
AREG (123251051): amphiregulin [K09782]
EREG (123253043): proepiregulin [K09784]
123243791: signal transducer and activator of transcription 5A [K11223]
123245349: signal transducer and activator of transcription 5B [K11224]
SHC2 (123256803): SHC-transforming protein 2 [K17447]
SHC3 (123231336): LOW QUALITY PROTEIN: SHC-transforming protein 3 [K17448]
SHC4 (123234105): SHC-transforming protein 4 [K17449]
PRKCB (123231861): protein kinase C beta type isoform X1 [K19662; EC 2.7.11.13]
123254168: protein kinase C gamma type-like [K19663; EC 2.7.11.13]
123255143: protein kinase C gamma type-like [K19663; EC 2.7.11.13]
NCK2 (123242595): cytoplasmic protein NCK2 [K19862]
CBLB (123242395): E3 ubiquitin-protein ligase CBL-B [K22517; EC 2.3.2.27]
